Psolitum (Penicillium-GEMs): Propanoate metabolism
Organism: Penicillium solitum
3 reactions and 2 genes.
The model file names no subsystems; reactions are grouped by the subsystem or pathway that their identifiers have in BiGG, VMH, KEGG or MetaCyc, so a group may be only a fragment of its pathway.

1. no name METHGLYSYN-ENZRXN (METHGLYSYN-RXN)
   glycerone phosphate → methylglyoxal + phosphate  (CCO-CYTOSOL)

2. no name _4.1.99.4-RXN (4.1.99.4-RXN)
   H2O + 1-aminocyclopropane-1-carboxylate → 2-oxobutanoate + ammonium  (CCO-CYTOSOL)
   Genes: PENSP10T00000000048

3. no name ENZRXN-19955 (METHYLMALONYL-COA-DECARBOXYLASE-RXN)
   H+ + (S)-methylmalonyl-CoA ⇌ CO2 + propanoyl-CoA  (CCO-CYTOSOL)
   Genes: PENSP10T00000000443